Organism: [Clostridium] saccharolyticum WM1. Proteins placed by automatic annotation (unreviewed entries).

Sub-pathway: ppGpp from GTP
Step 1 of 2: GTP diphosphokinase (EC 2.7.6.5). Genes: Closa_3595 (D9RAS2)
  GTP + ATP = guanosine 3'-diphosphate 5'-triphosphate + AMP [RHEA:22088]

Not placed at a step:
Other members. Genes: Closa_2159 (D9R288), Closa_4089 (D9R2H4), Closa_0516 (D9R439)

Pathway: ppGpp biosynthesis (purine metabolism) in [Clostridium] saccharolyticum WM1.
